Chorismate biosynthesis in Chthonomonas calidirosea T49

Class: Metabolic intermediate biosynthesis. Proteins placed by automatic annotation (unreviewed entries).

Sub-pathway: chorismate from D-erythrose 4-phosphate and phosphoenolpyruvate
Step 2 of 7: 3-dehydroquinate synthase (EC 4.2.3.4). Genes: aroB (CCALI_00791, S0ET56)
  7-phospho-2-dehydro-3-deoxy-D-arabino-heptonate = 3-dehydroquinate + phosphate [RHEA:21968]
Step 3 of 7: 3-dehydroquinate dehydratase (EC 4.2.1.10). Genes: aroQ (CCALI_02387, S0EZY8)
  3-dehydroquinate = 3-dehydroshikimate + H2O [RHEA:21096]
Step 4 of 7: shikimate dehydrogenase (NADP(+)) (EC 1.1.1.25); quinate/shikimate dehydrogenase [NAD(P)(+)] (EC 1.1.1.282); quinate/shikimate dehydrogenase (NAD(+)) (EC 1.1.1.24). Genes: aroE (CCALI_01192, S0ETV0)
  shikimate + NADP(+) = 3-dehydroshikimate + NADPH + H(+) [RHEA:17737]
  shikimate + NAD(+) = 3-dehydroshikimate + NADH + H(+) [RHEA:17741]
  L-quinate + NAD(+) = 3-dehydroquinate + NADH + H(+) [RHEA:22364]
Step 5 of 7: shikimate kinase (EC 2.7.1.71). Genes: aroK (CCALI_00790, S0ETR5)
  shikimate + ATP = 3-phosphoshikimate + ADP + H(+) [RHEA:13121]
Step 6 of 7: 3-phosphoshikimate 1-carboxyvinyltransferase (EC 2.5.1.19). Genes: aroA (CCALI_01355, S0EYT0)
  3-phosphoshikimate + phosphoenolpyruvate = 5-O-(1-carboxyvinyl)-3-phosphoshikimate + phosphate [RHEA:21256]
Step 7 of 7: chorismate synthase (EC 4.2.3.5). Genes: aroC (CCALI_00789, S0ET88)
  5-O-(1-carboxyvinyl)-3-phosphoshikimate = chorismate + phosphate [RHEA:21020]
